Organism: Mariniphaga sediminis. Proteins placed by automatic annotation (unreviewed entries).

Member: UDP-3-O-(3-hydroxymyristoyl)glucosamine N-acyltransferase (EC 2.3.1.191). Genes: lpxD (D1164_08930, A0A399D5Q8)
  a UDP-3-O-[(3R)-3-hydroxyacyl]-alpha-D-glucosamine + a (3R)-hydroxyacyl-[ACP] = a UDP-2-N,3-O-bis[(3R)-3-hydroxyacyl]-alpha-D-glucosamine + holo-[ACP] + H(+) [RHEA:53836]

Pathway: LPS lipid A biosynthesis (bacterial outer membrane biogenesis) in Mariniphaga sediminis.
